Metabolism of xenobiotics by cytochrome P450 - Hemitrygon akajei (red stingray)
KEGG pathway haka00980
Organism: Hemitrygon akajei (red stingray) (Eukaryotes > Animals > other Vertebrates > Cartilaginous fishes)
Projected from a reference pathway through KEGG orthologs, so not all of it need apply to this organism.
Class: Metabolism > Xenobiotics biodegradation and metabolism

Reactions
- (1R,2S)-Naphthalene 1,2-oxide => (1R)-Hydroxy-(2R)-glutathionyl-1,2-dihydronaphthalene. (1R,2S)-Naphthalene 1,2-oxide + Glutathione <=> (1R)-Hydroxy-(2R)-glutathionyl-1,2-dihydronaphthalene (R07002, EC 2.5.1.18). Catalysed by prostaglandin-H2 D-isomerase / glutathione transferase: 140726281.
- (1R,2S)-Naphthalene 1,2-oxide => 1,2-Dihydronaphthalene-1,2-diol. (1R,2S)-Naphthalene 1,2-oxide + H2O <=> 1,2-Dihydronaphthalene-1,2-diol (R07013, EC 3.3.2.9). Catalysed by microsomal epoxide hydrolase: 140733202.
- 1,2-Dihydronaphthalene-1,2-diol => Naphthalene-1,2-diol. 1,2-Dihydronaphthalene-1,2-diol + NADP+ <=> Naphthalene-1,2-diol + NADPH + H+ (R07015, EC 1.3.1.20). Catalysed by dihydrodiol dehydrogenase / D-xylose 1-dehydrogenase (NADP): 140719243.
- (1S,2R)-Naphthalene 1,2-oxide => (1R)-Glutathionyl-(2R)-hydroxy-1,2-dihydronaphthalene. (1S,2R)-Naphthalene 1,2-oxide + Glutathione <=> (1R)-Glutathionyl-(2R)-hydroxy-1,2-dihydronaphthalene (R07003, EC 2.5.1.18). Catalysed by prostaglandin-H2 D-isomerase / glutathione transferase: 140726281.
- (1S,2R)-Naphthalene 1,2-oxide => (1S)-Hydroxy-(2S)-glutathionyl-1,2-dihydronaphthalene. (1S,2R)-Naphthalene 1,2-oxide + Glutathione <=> (1S)-Hydroxy-(2S)-glutathionyl-1,2-dihydronaphthalene (R07004, EC 2.5.1.18). Catalysed by prostaglandin-H2 D-isomerase / glutathione transferase: 140726281.
- (1S,2R)-Naphthalene 1,2-oxide => 1,2-Dihydronaphthalene-1,2-diol. (1S,2R)-Naphthalene 1,2-oxide + H2O <=> 1,2-Dihydronaphthalene-1,2-diol (R07014, EC 3.3.2.9). Catalysed by microsomal epoxide hydrolase: 140733202.
- 1-Nitronaphthalene-7,8-oxide => 1-Nitro-7-hydroxy-8-glutathionyl-7,8-dihydronaphthalene. 1-Nitronaphthalene-7,8-oxide + Glutathione <=> 1-Nitro-7-hydroxy-8-glutathionyl-7,8-dihydronaphthalene (R07023, EC 2.5.1.18). Catalysed by prostaglandin-H2 D-isomerase / glutathione transferase: 140726281.
- 1-Nitronaphthalene-7,8-oxide => 1-Nitro-7-glutathionyl-8-hydroxy-7,8-dihydronaphthalene. 1-Nitronaphthalene-7,8-oxide + Glutathione <=> 1-Nitro-7-glutathionyl-8-hydroxy-7,8-dihydronaphthalene (R07024, EC 2.5.1.18). Catalysed by prostaglandin-H2 D-isomerase / glutathione transferase: 140726281.
- 1-Nitronaphthalene-5,6-oxide => 1-Nitro-5-hydroxy-6-glutathionyl-5,6-dihydronaphthalene. 1-Nitronaphthalene-5,6-oxide + Glutathione <=> 1-Nitro-5-hydroxy-6-glutathionyl-5,6-dihydronaphthalene (R07025, EC 2.5.1.18). Catalysed by prostaglandin-H2 D-isomerase / glutathione transferase: 140726281.
- 1-Nitronaphthalene-5,6-oxide => 1-Nitro-5-glutathionyl-6-hydroxy-5,6-dihydronaphthalene. 1-Nitronaphthalene-5,6-oxide + Glutathione <=> 1-Nitro-5-glutathionyl-6-hydroxy-5,6-dihydronaphthalene (R07026, EC 2.5.1.18). Catalysed by prostaglandin-H2 D-isomerase / glutathione transferase: 140726281.
- 1-Nitronaphthalene-5,6-oxide => 1-Nitro-5,6-dihydroxy-dihydronaphthalene. 1-Nitronaphthalene-5,6-oxide + H2O <=> 1-Nitro-5,6-dihydroxy-dihydronaphthalene (R07027, EC 3.3.2.9). Catalysed by microsomal epoxide hydrolase: 140733202.
- Bromobenzene-3,4-oxide => 3,4-Dihydro-3-hydroxy-4-S-glutathionyl bromobenzene. Bromobenzene-3,4-oxide + Glutathione <=> 3,4-Dihydro-3-hydroxy-4-S-glutathionyl bromobenzene (R07069, EC 2.5.1.18). Catalysed by prostaglandin-H2 D-isomerase / glutathione transferase: 140726281.
- Bromobenzene-3,4-oxide => Bromobenzene-3,4-dihydrodiol. Bromobenzene-3,4-oxide + H2O <=> Bromobenzene-3,4-dihydrodiol (R07071, EC 3.3.2.9). Catalysed by microsomal epoxide hydrolase: 140733202.
- Bromobenzene-2,3-oxide => 2,3-Dihydro-2-S-glutathionyl-3-hydroxy bromobenzene. Bromobenzene-2,3-oxide + Glutathione <=> 2,3-Dihydro-2-S-glutathionyl-3-hydroxy bromobenzene (R07070, EC 2.5.1.18). Catalysed by prostaglandin-H2 D-isomerase / glutathione transferase: 140726281.
- Bromobenzene-2,3-oxide => Bromobenzene-2,3-dihydrodiol. Bromobenzene-2,3-oxide + H2O <=> Bromobenzene-2,3-dihydrodiol (R07072, EC 3.3.2.9). Catalysed by microsomal epoxide hydrolase: 140733202.
- Benzo[a]pyrene => Benzo[a]pyrene-4,5-oxide + Benzo[a]pyrene-9,10-oxide + Benzo[a]pyrene-7,8-oxide. Benzo[a]pyrene + NADPH + Oxygen + H+ <=> Benzo[a]pyrene-9,10-oxide + NADP+ + H2O (R07079, EC 1.14.14.1). Catalysed by cytochrome P450 family 1 subfamily B1: cyp1b1 (140733119).
- Benzo[a]pyrene-7,8-oxide => Benzo[a]pyrene-7,8-dihydrodiol. Benzo[a]pyrene-7,8-oxide + H2O <=> Benzo[a]pyrene-7,8-dihydrodiol (R07082, EC 3.3.2.9). Catalysed by microsomal epoxide hydrolase: 140733202.
- Benzo[a]pyrene-7,8-dihydrodiol => 7,8-Dihydro-7-hydroxy-8-S-glutathionyl-benzo[a]pyrene. Benzo[a]pyrene-7,8-dihydrodiol + Glutathione <=> 7,8-Dihydro-7-hydroxy-8-S-glutathionyl-benzo[a]pyrene + H2O (R07084, EC 2.5.1.18). Catalysed by prostaglandin-H2 D-isomerase / glutathione transferase: 140726281.
- Benzo[a]pyrene-7,8-dihydrodiol => Benzo[a]pyrene-7,8-dihydrodiol-9,10-oxide. Benzo[a]pyrene-7,8-dihydrodiol + NADPH + Oxygen + H+ <=> Benzo[a]pyrene-7,8-dihydrodiol-9,10-oxide + NADP+ + H2O (R07085, EC 1.14.14.1). Catalysed by cytochrome P450 family 1 subfamily B1: cyp1b1.
- 9-Hydroxybenzo[a]pyrene => 9-Hydroxybenzo[a]pyrene-4,5-oxide. 9-Hydroxybenzo[a]pyrene + NADPH + Oxygen + H+ <=> 9-Hydroxybenzo[a]pyrene-4,5-oxide + NADP+ + H2O (R07087, EC 1.14.14.1). Catalysed by cytochrome P450 family 1 subfamily B1: cyp1b1.
- Benzo[a]pyrene-4,5-oxide => 4,5-Dihydro-4-hydroxy-5-S-glutathionyl-benzo[a]pyrene. Benzo[a]pyrene-4,5-oxide + Glutathione <=> 4,5-Dihydro-4-hydroxy-5-S-glutathionyl-benzo[a]pyrene (R07083, EC 2.5.1.18). Catalysed by prostaglandin-H2 D-isomerase / glutathione transferase: 140726281.
- Benzo[a]pyrene => Benzo[a]pyrene-4,5-oxide + Benzo[a]pyrene-9,10-oxide + Benzo[a]pyrene-7,8-oxide. Benzo[a]pyrene + NADPH + Oxygen + H+ <=> Benzo[a]pyrene-7,8-oxide + NADP+ + H2O (R07080, EC 1.14.14.1). Catalysed by cytochrome P450 family 1 subfamily B1: cyp1b1.
- Benzo[a]pyrene => Benzo[a]pyrene-4,5-oxide + Benzo[a]pyrene-9,10-oxide + Benzo[a]pyrene-7,8-oxide. Benzo[a]pyrene + NADPH + Oxygen + H+ <=> Benzo[a]pyrene-4,5-oxide + NADP+ + H2O (R07081, EC 1.14.14.1). Catalysed by cytochrome P450 family 1 subfamily B1: cyp1b1.
- 2,2-Dichloroacetaldehyde => S-(2,2-Dichloro-1-hydroxy)ethyl glutathione. 2,2-Dichloroacetaldehyde + Glutathione <=> S-(2,2-Dichloro-1-hydroxy)ethyl glutathione (R07091, EC 2.5.1.18). Catalysed by prostaglandin-H2 D-isomerase / glutathione transferase: 140726281.
- 1,1-Dichloroethylene epoxide => 2-(S-Glutathionyl)acetyl chloride. 1,1-Dichloroethylene epoxide + Glutathione <=> 2-(S-Glutathionyl)acetyl chloride + Hydrochloric acid (R07092, EC 2.5.1.18). Catalysed by prostaglandin-H2 D-isomerase / glutathione transferase: 140726281.
- 2-(S-Glutathionyl)acetyl chloride => 2-(S-Glutathionyl)acetyl glutathione. 2-(S-Glutathionyl)acetyl chloride + Glutathione <=> 2-(S-Glutathionyl)acetyl glutathione + Hydrochloric acid (R07094, EC 2.5.1.18). Catalysed by prostaglandin-H2 D-isomerase / glutathione transferase: 140726281.
- Chloroacetyl chloride => S-(2-Chloroacetyl)glutathione. Chloroacetyl chloride + Glutathione <=> S-(2-Chloroacetyl)glutathione + Hydrochloric acid (R07093, EC 2.5.1.18). Catalysed by prostaglandin-H2 D-isomerase / glutathione transferase: 140726281.
- Chloral hydrate => Trichloroethanol. Chloral hydrate + NADH + H+ <=> Trichloroethanol + NAD+ + H2O (R07105, EC 1.1.1.1). Catalysed by S-(hydroxymethyl)glutathione dehydrogenase / alcohol dehydrogenase: 140726267.
- Trichloroethene => S-(1,2-Dichlorovinyl)glutathione. Trichloroethene + Glutathione <=> S-(1,2-Dichlorovinyl)glutathione + Hydrochloric acid (R07100, EC 2.5.1.18). Catalysed by prostaglandin-H2 D-isomerase / glutathione transferase: 140726281.
- 2-Bromoacetaldehyde => S-(Formylmethyl)glutathione. 2-Bromoacetaldehyde + Glutathione <=> S-(Formylmethyl)glutathione + Hydrobromic acid (R07116, EC 2.5.1.18). Catalysed by prostaglandin-H2 D-isomerase / glutathione transferase: 140726281.
- 1,2-Dibromoethane => Glutathione episulfonium ion. 1,2-Dibromoethane + Glutathione + H+ <=> Glutathione episulfonium ion + 2 Hydrobromic acid (R07113, EC 2.5.1.18). Catalysed by prostaglandin-H2 D-isomerase / glutathione transferase: 140726281.
- Aflatoxin B1-exo-8,9-epoxide => Aflatoxin B1exo-8,9-epoxide-GSH. Aflatoxin B1-exo-8,9-epoxide + Glutathione <=> Aflatoxin B1exo-8,9-epoxide-GSH (R09409, EC 2.5.1.18). Catalysed by prostaglandin-H2 D-isomerase / glutathione transferase: 140726281.
- Aflatoxin B1-exo-8,9-epoxide => Aflatoxin B1 diol. Aflatoxin B1-exo-8,9-epoxide + H2O <=> Aflatoxin B1 diol (R09410, EC 3.3.2.9). Catalysed by microsomal epoxide hydrolase: 140733202.
- Aflatoxin B1 dialdehyde <=> 1,2,3,4-Tetrahydro-alpha,7-dihydroxy-beta-(hydroxymethyl)-9-methoxy-3,4-dioxocyclopenta[c][1]benzopyran-6-propanal (R09412). Catalysed by aflatoxin B1 aldehyde reductase: akr7a3 (140718348).
- 1,2,3,4-Tetrahydro-alpha,7-dihydroxy-beta-(hydroxymethyl)-9-methoxy-3,4-dioxocyclopenta[c][1]benzopyran-6-propanal <=> 6-[2,3-Dihydroxy-1-(hydroxymethyl)propyl]-1,2-dihydro-7-hydroxy-9-methoxy-cyclopenta[c][1]benzopyran-3,4-dione (R09414). Catalysed by aflatoxin B1 aldehyde reductase: akr7a3.
- Aflatoxin B1 dialdehyde <=> alpha-(1,2-Dihydroxyethyl)-1,2,3,4-tetrahydro-7-hydroxy-9-methoxy-3,4-dioxocyclopenta[c][1]benzopyran-6-acetaldehyde (R09413). Catalysed by aflatoxin B1 aldehyde reductase: akr7a3.
- alpha-(1,2-Dihydroxyethyl)-1,2,3,4-tetrahydro-7-hydroxy-9-methoxy-3,4-dioxocyclopenta[c][1]benzopyran-6-acetaldehyde <=> 6-[2,3-Dihydroxy-1-(hydroxymethyl)propyl]-1,2-dihydro-7-hydroxy-9-methoxy-cyclopenta[c][1]benzopyran-3,4-dione (R09415). Catalysed by aflatoxin B1 aldehyde reductase: akr7a3.
- 7,12-Dimethylbenz[a]anthracene => 1a,11b-Dihydro-4,9-dimethylbenz[a]anthra[3,4-b]oxirene. 7,12-Dimethylbenz[a]anthracene + Oxygen + NADPH + H+ <=> 1a,11b-Dihydro-4,9-dimethylbenz[a]anthra[3,4-b]oxirene + H2O + NADP+ (R09416, EC 1.14.14.1). Catalysed by cytochrome P450 family 1 subfamily B1: cyp1b1.
- 1a,11b-Dihydro-4,9-dimethylbenz[a]anthra[3,4-b]oxirene => trans-3,4-Dihydro-3,4-dihydroxy-7,12-dimethylbenz[a]anthracene. 1a,11b-Dihydro-4,9-dimethylbenz[a]anthra[3,4-b]oxirene + H2O <=> trans-3,4-Dihydro-3,4-dihydroxy-7,12-dimethylbenz[a]anthracene (R09417, EC 3.3.2.9). Catalysed by microsomal epoxide hydrolase: 140733202.
- trans-3,4-Dihydro-3,4-dihydroxy-7,12-dimethylbenz[a]anthracene => (1aalpha,2beta,3alpha,11calpha)-1a,2,3,11c-Tetrahydro-6,11-dimethylbenzo[6,7]phenanthro[3,4-b]oxirene-2,3-diol. trans-3,4-Dihydro-3,4-dihydroxy-7,12-dimethylbenz[a]anthracene + Oxygen + NADPH + H+ <=> (1aalpha,2beta,3alpha,11calpha)-1a,2,3,11c-Tetrahydro-6,11-dimethylbenzo[6,7]phenanthro[3,4-b]oxirene-2,3-diol + H2O + NADP+ (R09418, EC 1.14.14.1). Catalysed by cytochrome P450 family 1 subfamily B1: cyp1b1.
- 4-(N-Nitrosomethylamino)-1-(3-pyridyl)-1-butanone => 4-(Methylnitrosamino)-1-(3-pyridyl)-1-butanol. 4-(N-Nitrosomethylamino)-1-(3-pyridyl)-1-butanone + NADPH + H+ <=> 4-(Methylnitrosamino)-1-(3-pyridyl)-1-butanol + NADP+ (R09420, EC 1.1.1.146). Catalysed by corticosteroid 11-beta-dehydrogenase isozyme 1: 140739814.
- 7,12-Dimethylbenz[a]anthracene => 7,12-Dimethylbenz[a]anthracene 5,6-oxide. 7,12-Dimethylbenz[a]anthracene + Oxygen + NADPH + H+ <=> 7,12-Dimethylbenz[a]anthracene 5,6-oxide + H2O + NADP+ (R09442, EC 1.14.14.1). Catalysed by cytochrome P450 family 1 subfamily B1: cyp1b1.
- 7,12-Dimethylbenz[a]anthracene 5,6-oxide => trans-5,6-Dihydro-5,6-dihydroxy-7,12-dimethylbenz[a]anthracene. 7,12-Dimethylbenz[a]anthracene 5,6-oxide + H2O <=> trans-5,6-Dihydro-5,6-dihydroxy-7,12-dimethylbenz[a]anthracene (R09443, EC 3.3.2.9). Catalysed by microsomal epoxide hydrolase: 140733202.
